Pathway: Viral life cycle - HIV-1 - Streptomyces formicae
KEGG pathway sfk03250
Organism: Streptomyces formicae (Prokaryotes > Bacteria > Actinomycetota > Streptomyces)
Derived from the reference map by orthology, which does not show that the pathway is active here.
Class: Genetic Information Processing > Information processing in viruses

Genes
* KY5_4089: Peptidyl-prolyl cis-trans isomerase [K03767; EC 5.2.1.8]
